Organism: Halarchaeum nitratireducens. Proteins placed by automatic annotation (unreviewed entries).

Sub-pathway: L-seryl-tRNA(Sec) from L-serine and tRNA(Sec)
Step 1 of 1: serine--tRNA ligase (EC 6.1.1.11). Genes: serS (GCM10009021_11150, A0A830GAL6)
  tRNA(Sec) + L-serine + ATP = L-seryl-tRNA(Sec) + AMP + diphosphate + H(+) [RHEA:42580]
  tRNA(Ser) + L-serine + ATP = L-seryl-tRNA(Ser) + AMP + diphosphate + H(+) [RHEA:12292]

Pathway: selenocysteinyl-tRNA(Sec) biosynthesis (aminoacyl-trna biosynthesis) in Halarchaeum nitratireducens.
